# Glyoxylate and dicarboxylate metabolism - Delftia sp. Cs1-4
KEGG pathway del00630
Organism: Delftia sp. Cs1-4 (Prokaryotes > Bacteria > Betaproteobacteria > Delftia)
Genes are placed on KEGG's reference pathway by orthology. The organism may not use every step.
Class: Metabolism > Carbohydrate metabolism

[Glyoxylate cycle (module M00012, complete in this genome)]
1. Acetyl-CoA + Oxaloacetate <=> Citrate. Citrate + CoA <=> Acetyl-CoA + H2O + Oxaloacetate (R00351, EC 2.3.3.1, 2.3.3.5). Catalysed by citrate synthase: DelCs14_1943, DelCs14_4237, DelCs14_5736; 2-methylcitrate synthase: DelCs14_0737.
2. Citrate <=> cis-Aconitate. Citrate <=> cis-Aconitate + H2O (R01325, EC 4.2.1.3). Catalysed by aconitate hydratase 2 / 2-methylisocitrate dehydratase: DelCs14_4226; aconitate hydratase A / 2-methylisocitrate dehydratase: DelCs14_2257, DelCs14_4221.
3. cis-Aconitate <=> Isocitrate. Isocitrate <=> cis-Aconitate + H2O (R01900, EC 4.2.1.3). Catalysed by aconitate hydratase 2 / 2-methylisocitrate dehydratase: DelCs14_4226; aconitate hydratase A / 2-methylisocitrate dehydratase: DelCs14_2257, DelCs14_4221.
4. Isocitrate => Glyoxylate. Isocitrate <=> Succinate + Glyoxylate (R00479, EC 4.1.3.1). Catalysed by isocitrate/methylisocitrate lyase: DelCs14_2193.
5. Acetyl-CoA + Glyoxylate <=> (S)-Malate. (S)-Malate + CoA <=> Acetyl-CoA + H2O + Glyoxylate (R00472, EC 2.3.3.9). Catalysed by malate synthase: DelCs14_5866.
6. (S)-Malate <=> Oxaloacetate. (S)-Malate + NAD+ <=> Oxaloacetate + NADH + H+ (R00342, EC 1.1.1.37). Catalysed by malate dehydrogenase: DelCs14_4230.

[Photorespiration (module M00532, partly present)]
1. D-Ribulose 1,5-bisphosphate => 2-Phosphoglycolate + 3-Phospho-D-glycerate. Reaction R03140. No gene is listed for this step.
2. 2-Phosphoglycolate => Glycolate. 2-Phosphoglycolate + H2O <=> Glycolate + Orthophosphate (R01334, EC 3.1.3.18). Catalysed by phosphoglycolate phosphatase: DelCs14_1334, DelCs14_5795.
3. Glycolate + Oxygen <=> Glyoxylate + Hydrogen peroxide (R00475, EC 1.1.3.15). Catalysed by glycolate dehydrogenase FAD-linked subunit: DelCs14_5439; glycolate dehydrogenase FAD-binding subunit: DelCs14_0312; glycolate dehydrogenase iron-sulfur subunit: DelCs14_0314.
4. Hydrogen peroxide => Oxygen. 2 Hydrogen peroxide <=> Oxygen + 2 H2O (R00009, EC 1.11.1.6). Catalysed by catalase: DelCs14_2486, DelCs14_2581.
5. From the product of step 3: Glyoxylate + L-Glutamate => 2-Oxoglutarate + Glycine. Glycine + 2-Oxoglutarate <=> Glyoxylate + L-Glutamate (R00372, EC 2.6.1.44, 2.6.1.-). Catalysed by alanine-glyoxylate transaminase / serine-glyoxylate transaminase / serine-pyruvate transaminase: DelCs14_3665; 2-aminoadipate transaminase: DelCs14_0538, DelCs14_0938, DelCs14_3928.
Alternative to step 5: Glyoxylate => Glycine. L-Alanine + Glyoxylate <=> Pyruvate + Glycine (R00369, EC 2.6.1.44, 2.6.1.-). Catalysed by alanine-glyoxylate transaminase / serine-glyoxylate transaminase / serine-pyruvate transaminase: DelCs14_3665; 2-aminoadipate transaminase: DelCs14_0538, DelCs14_0938, DelCs14_3928.
6. Glycine => L-Serine. 5,10-Methylenetetrahydrofolate + Glycine + H2O <=> Tetrahydrofolate + L-Serine (R00945, EC 2.1.2.1). Catalysed by glycine hydroxymethyltransferase: DelCs14_1896, DelCs14_3098, DelCs14_3103.
7. L-Serine + Glyoxylate <=> Hydroxypyruvate + Glycine (R00588, EC 2.6.1.45). Catalysed by alanine-glyoxylate transaminase / serine-glyoxylate transaminase / serine-pyruvate transaminase: DelCs14_3665.
8. Hydroxypyruvate => D-Glycerate. D-Glycerate + NAD+ <=> Hydroxypyruvate + NADH + H+ (R01388, EC 1.1.1.81). Catalysed by glyoxylate/hydroxypyruvate/2-ketogluconate reductase: DelCs14_2118; glyoxylate/hydroxypyruvate reductase: DelCs14_0623, DelCs14_0958, DelCs14_5105. Alternatively: D-Glycerate + NADP+ <=> Hydroxypyruvate + NADPH + H+ (R01392, EC 1.1.1.79, 1.1.1.81). Catalysed by glyoxylate/hydroxypyruvate/2-ketogluconate reductase: DelCs14_2118; glyoxylate/hydroxypyruvate reductase: DelCs14_0623, DelCs14_0958, DelCs14_5105.
9. D-Glycerate => 3-Phospho-D-glycerate. Reaction R01514. No gene is listed for this step.
10. From the product of step 7: Glycine => Ammonia. Glycine + Tetrahydrofolate + NAD+ <=> 5,10-Methylenetetrahydrofolate + Ammonia + CO2 + NADH + H+ (R01221, EC 1.4.1.27). Catalysed by glycine cleavage system P protein (glycine dehydrogenase): DelCs14_2501; dihydrolipoyl dehydrogenase: DelCs14_2782, DelCs14_2821, DelCs14_3326; glycine cleavage system T protein (aminomethyltransferase): DelCs14_2503; glycine cleavage system H protein: DelCs14_2502.

[Propanoyl-CoA metabolism, propanoyl-CoA => succinyl-CoA (module M00741, partly present)]
1. Propanoyl-CoA => (S)-Methylmalonyl-CoA. ATP + Propanoyl-CoA + HCO3- <=> ADP + Orthophosphate + (S)-Methylmalonyl-CoA (R01859, EC 6.4.1.3). Catalysed by propionyl-CoA carboxylase alpha subunit: DelCs14_3062; propionyl-CoA carboxylase beta subunit: DelCs14_3063; acetyl-CoA/propionyl-CoA/long-chain acyl-CoA carboxylase, biotin carboxylase, biotin carboxyl carrier protein: DelCs14_0874.
2. (S)-Methylmalonyl-CoA => (R)-Methylmalonyl-CoA. Reaction R02765. No gene is listed for this step.
3. (R)-Methylmalonyl-CoA <=> Succinyl-CoA (R00833, EC 5.4.99.2). Catalysed by methylmalonyl-CoA mutase: DelCs14_3065.

[Further reactions]
Acetyl-CoA => Acetoacetyl-CoA. 2 Acetyl-CoA <=> CoA + Acetoacetyl-CoA (R00238, EC 2.3.1.9). Catalysed by acetyl-CoA C-acetyltransferase: DelCs14_0027, DelCs14_0195, DelCs14_0604, DelCs14_2207, DelCs14_3198, DelCs14_3717.
Acetoacetyl-CoA => (R)-3-Hydroxybutanoyl-CoA. (R)-3-Hydroxybutanoyl-CoA + NADP+ <=> Acetoacetyl-CoA + NADPH + H+ (R01977, EC 1.1.1.36). Catalysed by acetoacetyl-CoA reductase: DelCs14_3197.
Glyoxylate => 2-Hydroxy-3-oxopropanoate. 2 Glyoxylate <=> 2-Hydroxy-3-oxopropanoate + CO2 (R00013, EC 4.1.1.47). Catalysed by tartronate-semialdehyde synthase: DelCs14_4567.
Formate <=> CO2. Formate + NAD+ <=> H+ + CO2 + NADH (R00519, EC 1.17.1.9). Catalysed by formate dehydrogenase major subunit: DelCs14_3330, DelCs14_3331, DelCs14_4779; formate dehydrogenase iron-sulfur subunit: DelCs14_3332, DelCs14_4780; formate dehydrogenase subunit delta: DelCs14_4778; formate dehydrogenase subunit gamma: DelCs14_3333.
Glycolaldehyde <=> Glycolate. Glycolaldehyde + NAD+ + H2O <=> Glycolate + NADH + H+ (R01333, EC 1.2.1.21). Catalysed by lactaldehyde dehydrogenase / glycolaldehyde dehydrogenase: DelCs14_0299.
Glycolate <=> Glyoxylate. Glycolate + NADP+ <=> Glyoxylate + NADPH + H+ (R00465, EC 1.1.1.79). Catalysed by glyoxylate/hydroxypyruvate/2-ketogluconate reductase: DelCs14_2118; glyoxylate/hydroxypyruvate reductase: DelCs14_0623, DelCs14_0958, DelCs14_5105.
Glycolate => Glyoxylate. Glycolate + Acceptor <=> Glyoxylate + Reduced acceptor (R00476, EC 1.1.99.14). Catalysed by glycolate dehydrogenase FAD-linked subunit: DelCs14_5439; glycolate dehydrogenase FAD-binding subunit: DelCs14_0312; glycolate dehydrogenase iron-sulfur subunit: DelCs14_0314.
L-Glutamate => L-Glutamine. ATP + L-Glutamate + Ammonia <=> ADP + Orthophosphate + L-Glutamine (R00253, EC 6.3.1.2). Catalysed by glutamine synthetase: DelCs14_1613.
Hydroxypyruvate <=> 2-Hydroxy-3-oxopropanoate (R01394, EC 5.3.1.22). Catalysed by hydroxypyruvate isomerase: DelCs14_4566.
D-Glycerate <=> 2-Hydroxy-3-oxopropanoate. D-Glycerate + NAD+ <=> 2-Hydroxy-3-oxopropanoate + NADH + H+ (R01745, EC 1.1.1.60). Catalysed by 2-hydroxy-3-oxopropionate reductase: DelCs14_4565.
D-Glycerate <=> 2-Hydroxy-3-oxopropanoate. D-Glycerate + NADP+ <=> 2-Hydroxy-3-oxopropanoate + NADPH + H+ (R01747, EC 1.1.1.60). Catalysed by 2-hydroxy-3-oxopropionate reductase: DelCs14_4565.
D-Glycerate => 2-Phospho-D-glycerate. D-Glycerate + ATP <=> 2-Phospho-D-glycerate + ADP (R08572, EC 2.7.1.165). Catalysed by glycerate 2-kinase: DelCs14_4569.
Acetate => Acetyl-CoA. ATP + Acetate + CoA <=> AMP + Diphosphate + Acetyl-CoA (R00235, EC 6.2.1.1). Catalysed by acetyl-CoA synthetase: DelCs14_4005, DelCs14_4879.
4-Hydroxy-2-oxoglutarate <=> Pyruvate + Glyoxylate (R00470, EC 4.1.3.42). Catalysed by 2-dehydro-3-deoxyphosphogluconate aldolase / (4S)-4-hydroxy-2-oxoglutarate aldolase: DelCs14_3054.
N-Formylderivatives => Formate. Formamide + H2O <=> Formate + Ammonia (R00524, EC 3.5.1.49). Catalysed by formamidase: DelCs14_0181, DelCs14_0226.
N-Formylderivatives => Formate. N-Formyl-L-glutamate + H2O <=> Formate + L-Glutamate (R00525, EC 3.5.1.68). Catalysed by N-formylglutamate deformylase: DelCs14_0158.
N-Formylderivatives => Formate. 10-Formyltetrahydrofolate + H2O <=> Formate + Tetrahydrofolate (R00944, EC 3.5.1.10). Catalysed by formyltetrahydrofolate deformylase: DelCs14_5441.
N-Formylderivatives => Formate. L-Formylkynurenine + H2O <=> Formate + L-Kynurenine (R01959, EC 3.5.1.9). Catalysed by arylformamidase: DelCs14_4522.
meso-Tartaric acid <=> 2-Hydroxy-3-oxosuccinate. meso-Tartaric acid + NAD+ <=> 2-Hydroxy-3-oxosuccinate + NADH + H+ (R02545, EC 1.1.1.93). Catalysed by tartrate dehydrogenase/decarboxylase / D-malate dehydrogenase: DelCs14_4296, DelCs14_4571.
(R,R)-Tartaric acid <=> 2-Hydroxy-3-oxosuccinate. (R,R)-Tartaric acid + NAD+ <=> 2-Hydroxy-3-oxosuccinate + NADH + H+ (R06180, EC 1.1.1.93). Catalysed by tartrate dehydrogenase/decarboxylase / D-malate dehydrogenase: DelCs14_4296, DelCs14_4571.

[Modules complete in this genome]
Glyoxylate cycle (M00012)
Glycine cleavage system (M00621)
